Pathway: Glyoxylate and dicarboxylate metabolism - Helicobacter heilmannii
KEGG pathway hhm00630
Organism: Helicobacter heilmannii (Prokaryotes > Bacteria > Campylobacterota > Helicobacter)
The steps and any description are KEGG's general ones. This genome's genes are matched to them by orthology.
Class: Metabolism > Carbohydrate metabolism

## Reactions
Acetyl-CoA => Acetoacetyl-CoA. 2 Acetyl-CoA <=> CoA + Acetoacetyl-CoA (R00238, EC 2.3.1.9). Catalysed by acetyl-CoA C-acetyltransferase: BN341_16810.
Glycolate + Oxygen <=> Glyoxylate + Hydrogen peroxide (R00475, EC 1.1.3.15). Catalysed by glycolate dehydrogenase FAD-linked subunit: BN341_16590.
Hydrogen peroxide => Oxygen. 2 Hydrogen peroxide <=> Oxygen + 2 H2O (R00009, EC 1.11.1.6). Catalysed by catalase: BN341_10210, BN341_3580.
Acetyl-CoA + Oxaloacetate <=> Citrate. Citrate + CoA <=> Acetyl-CoA + H2O + Oxaloacetate (R00351, EC 2.3.3.1). Catalysed by citrate synthase: BN341_13160.
Citrate <=> cis-Aconitate. Citrate <=> cis-Aconitate + H2O (R01325, EC 4.2.1.3). Catalysed by aconitate hydratase 2 / 2-methylisocitrate dehydratase: BN341_10990.
cis-Aconitate <=> Isocitrate. Isocitrate <=> cis-Aconitate + H2O (R01900, EC 4.2.1.3). Catalysed by aconitate hydratase 2 / 2-methylisocitrate dehydratase: BN341_10990.
Formate <=> CO2. Formate + NAD+ <=> H+ + CO2 + NADH (R00519, EC 1.17.1.9). Catalysed by formate dehydrogenase major subunit: BN341_4860; formate dehydrogenase iron-sulfur subunit: BN341_4870.
Glycolate => Glyoxylate. Glycolate + Acceptor <=> Glyoxylate + Reduced acceptor (R00476, EC 1.1.99.14). Catalysed by glycolate dehydrogenase FAD-linked subunit: BN341_16590.
L-Glutamate => L-Glutamine. ATP + L-Glutamate + Ammonia <=> ADP + Orthophosphate + L-Glutamine (R00253, EC 6.3.1.2). Catalysed by glutamine synthetase: BN341_8040.
4-Hydroxy-2-oxoglutarate <=> Pyruvate + Glyoxylate (R00470, EC 4.1.3.42). Catalysed by 2-dehydro-3-deoxyphosphogluconate aldolase / (4S)-4-hydroxy-2-oxoglutarate aldolase: BN341_19440.
N-Formylderivatives => Formate. Formamide + H2O <=> Formate + Ammonia (R00524, EC 3.5.1.49). Catalysed by formamidase: BN341_3210.

## Other genes on the map
BN341_4880: Putative formate dehydrogenase, cytochrome
